EMBL GEMs Gordonia sihwensis NBRC 108236: Tyrosine, Tryptophan, and Phenylalanine Metabolism
Organism: Gordonia sihwensis NBRC 108236
19 reactions and 21 genes.
The model file names no subsystems; reactions are grouped by the subsystem or pathway that their identifiers have in BiGG, VMH, KEGG or MetaCyc, so a group may be only a fragment of its pathway.

1. 3-deoxy-D-arabino-heptulosonate 7-phosphate synthetase, EC 2.5.1.54
   D-Erythrose 4-phosphate + H2O + Phosphoenolpyruvate → 2-Dehydro-3-deoxy-D-arabino-heptonate 7-phosphate + Phosphate  (cytosol)
   Genes: WP_006895309.1 or WP_006898046.1

2. 3-dehydroquinate synthase, EC 4.2.3.4
   2-Dehydro-3-deoxy-D-arabino-heptonate 7-phosphate → 3-Dehydroquinate + Phosphate  (cytosol)
   Genes: WP_006894799.1

3. 3-dehydroquinate dehydratase, irreversible, EC 4.2.1.10
   3-Dehydroquinate → 3-Dehydroshikimate + H2O  (cytosol)
   Genes: WP_006897107.1

4. Shikimate dehydrogenase, EC 1.1.1.282
   3-Dehydroshikimate + H+ + NADPH ⇌ NADP+ + Shikimate  (cytosol)
   Genes: WP_006894793.1 or WP_006896421.1

5. Shikimate kinase, EC 2.7.1.71
   ATP + Shikimate → ADP + H+ + Shikimate 5-phosphate  (cytosol)
   Genes: WP_081598056.1

6. 3-phosphoshikimate 1-carboxyvinyltransferase, EC 2.5.1.19
   Phosphoenolpyruvate + Shikimate 5-phosphate ⇌ 5-O-(1-Carboxyvinyl)-3-phosphoshikimate + Phosphate  (cytosol)
   Genes: WP_006895548.1

7. Chorismate synthase, EC 4.2.3.5
   5-O-(1-Carboxyvinyl)-3-phosphoshikimate → Chorismate + Phosphate  (cytosol)
   Genes: WP_039866780.1

8. Anthranilate synthase, EC 4.1.3.27
   Chorismate + L-Glutamine → Anthranilate + L-Glutamate + H+ + Pyruvate  (cytosol)
   Genes: WP_085950740.1

9. Anthranilate phosphoribosyltransferase, EC 2.4.2.18
   Anthranilate + 5-Phospho-alpha-D-ribose 1-diphosphate → Diphosphate + N-(5-Phospho-D-ribosyl)anthranilate  (cytosol)
   Genes: WP_006895291.1

10. Phosphoribosylanthranilate isomerase (irreversible), EC 5.3.1.24
   N-(5-Phospho-D-ribosyl)anthranilate → 1-(2-Carboxyphenylamino)-1-deoxy-D-ribulose 5-phosphate  (cytosol)
   Genes: WP_006895379.1 or WP_006897544.1

11. Indole-3-glycerol-phosphate synthase, EC 4.1.1.48
   1-(2-Carboxyphenylamino)-1-deoxy-D-ribulose 5-phosphate + H+ → C'-(3-Indolyl)-glycerol 3-phosphate + CO2 + H2O  (cytosol)
   Genes: WP_006895389.1 or WP_006897544.1

12. Tryptophan synthase (indoleglycerol phosphate), EC 4.2.1.20
   C'-(3-Indolyl)-glycerol 3-phosphate + L-Serine → Glyceraldehyde 3-phosphate + H2O + L-Tryptophan  (cytosol)
   Genes: WP_006895390.1 and WP_006895391.1

13. Tryptophan synthase (indoleglycerol phosphate), EC 4.2.1.20
   C'-(3-Indolyl)-glycerol 3-phosphate → Glyceraldehyde 3-phosphate + Indole  (cytosol)
   Genes: WP_006895390.1 and WP_006895391.1

14. Tryptophan synthase (indole), EC 4.2.1.20
   Indole + L-Serine → H2O + L-Tryptophan  (cytosol)
   Genes: WP_006896722.1 or (WP_006895390.1 and WP_006895391.1)

15. Phenylalanine transaminase, EC 2.6.1.9
   2-Oxoglutarate + L-Phenylalanine ⇌ L-Glutamate + Phenylpyruvate  (cytosol)
   Genes: WP_006895843.1 or WP_039866708.1

16. Tyrosine transaminase, EC 2.6.1.1, 2.6.1.5, 2.6.1.57
   2-Oxoglutarate + L-Tyrosine ⇌ 3-(4-Hydroxyphenyl)pyruvate + L-Glutamate  (cytosol)
   Genes: WP_006895843.1 or WP_039866708.1

17. Chorismate mutase, EC 5.4.99.5
   Chorismate → Prephenate  (cytosol)

18. Prephenate dehydrogenase, EC 1.3.1.12
   NAD+ + Prephenate → 3-(4-Hydroxyphenyl)pyruvate + CO2 + NADH  (cytosol)
   Genes: WP_039867805.1

19. Prephenate dehydratase, EC 4.2.1.91
   H+ + Prephenate → CO2 + H2O + Phenylpyruvate  (cytosol)
   Genes: WP_006897146.1

Genes: WP_006895291.1, WP_085950740.1, WP_039866780.1, WP_006895309.1, WP_006898046.1, WP_006894799.1, WP_006897107.1, WP_006895389.1, WP_006897544.1, WP_006895843.1, WP_039866708.1, WP_039867805.1, WP_006897146.1, WP_006895379.1, WP_006895548.1, WP_006894793.1, WP_006896421.1, WP_081598056.1, WP_006895390.1, WP_006895391.1, WP_006896722.1